Subunit: TRAF6
Organism: Homo sapiens

Predicted complexes listed under this subunit:
DEUP1, TRAF6 [hu.MAP]
IRAK2, EDA2R, TRAF6 [hu.MAP2]
IRAK2, TRAF6 [hu.MAP2, hu.MAP3]
ECI2, ECH1, TRAF1, TRAF3, TRAF6 [hu.MAP3]
TLR4, CYCS, IRAK4, TRMT112, TRAF6, HEMK2 [Compleat, NetworkBlast]
TLR4, MYD88, IRAK4, TRMT112, TRAF6, HEMK2 [Compleat, NetworkBlast]
TLR4, TLR5, FADD, GALE, MYD88, IRAK4, TRAF6 [Compleat, NetworkBlast]
TLR4, TLR5, TLR2, TLR1, MYD88, TLR10, IRAK4, TRAF6 [Compleat, NetworkBlast]
TLR4, TLR5, TLR2, SUPT4H1, TLR1, MYD88, TRAF4, TLR10, IRAK4, TRAF6 [Compleat, NetworkBlast]